Organism: Thioalkalivibrio versutus. Proteins placed by automatic annotation (unreviewed entries).

Sub-pathway: protoheme from protoporphyrin-IX
Step 1 of 1: protoporphyrin ferrochelatase (EC 4.98.1.1); coproporphyrin ferrochelatase (EC 4.99.1.9). Genes: hemH (TVD_01625, A0A0G3FZ08)
  heme b + 2 H(+) = protoporphyrin IX + Fe(2+) [RHEA:22584]
  Fe-coproporphyrin III + 2 H(+) = coproporphyrin III + Fe(2+) [RHEA:49572]

Pathway: protoheme biosynthesis (porphyrin-containing compound metabolism) in Thioalkalivibrio versutus.
